Sulfur metabolism in Mesonia mobilis DSM 19841
Subsystem of EMBL GEMs Mesonia mobilis DSM 19841, a genome-scale metabolic model of Mesonia mobilis DSM 19841. It holds 3 reactions and 2 genes.
The model file names no subsystems; reactions are grouped by the subsystem or pathway that their identifiers have in BiGG, VMH, KEGG or MetaCyc, so a group may be only a fragment of its pathway.

1. Adenosine 5'-phosphosulfate reductase;, EC 1.8.4.10
   Adenosine 5'-phosphosulfate + Reduced thioredoxin → AMP + 2 H+ + Sulfite + Oxidized thioredoxin  (cytosol)
   Genes: IE046_RS10825

2. FMNH2 dependent monooxygenase
   Reduced FMN + O2 + Taurine → Aminoacetaldehyde + FMN + H+ + H2O + Sulfite  (cytosol)

3. Aminoacetaldehyde oxidation
   Aminoacetaldehyde + H2O + NAD+ → Glycine + 2 H+ + NADH  (cytosol)
   Genes: exaC

Genes: exaC, IE046_RS10825